Pathway: Carbapenem biosynthesis - Mycolicibacterium boenickei
KEGG pathway mbok00332
Organism: Mycolicibacterium boenickei (Prokaryotes > Bacteria > Actinomycetota > Mycolicibacterium)
Projected from a reference pathway through KEGG orthologs, so not all of it need apply to this organism.
Class: Metabolism > Biosynthesis of other secondary metabolites

Reactions
- L-Glutamate => L-Glutamyl 5-phosphate. ATP + L-Glutamate <=> ADP + L-Glutamyl 5-phosphate (R00239, EC 2.7.2.11). Catalysed by glutamate 5-kinase: proB (MBOE_33900).
- L-Glutamyl 5-phosphate => L-Glutamate 5-semialdehyde. L-Glutamate 5-semialdehyde + Orthophosphate + NADP+ <=> L-Glutamyl 5-phosphate + NADPH + H+ (R03313, EC 1.2.1.41). Catalysed by glutamate-5-semialdehyde dehydrogenase: proA (MBOE_33990).
